L-histidine degradation into L-glutamate in Niastella vici

Class: Amino-acid degradation. Proteins placed by automatic annotation (unreviewed entries).

Sub-pathway: N-formimidoyl-L-glutamate from L-histidine
Step 1 of 3: histidine ammonia-lyase (EC 4.3.1.3). Genes: A3860_27760 (A0A1V9FVW7)
  L-histidine = trans-urocanate + NH4(+) [RHEA:21232]
Step 2 of 3: urocanate hydratase (EC 4.2.1.49). Genes: hutU (A3860_27765, A0A1V9FVX1)
  4-imidazolone-5-propanoate = trans-urocanate + H2O [RHEA:13101]
Step 3 of 3: imidazolonepropionase (EC 3.5.2.7). Genes: hutI (A3860_27780, A0A1V9FVW9)
  4-imidazolone-5-propanoate + H2O = N-formimidoyl-L-glutamate [RHEA:23660]
